A KEGG organism pathway
Organism: Marinobacter salinisoli (Prokaryotes > Bacteria > other Gammaproteobacteria > Marinobacter)
Genes are placed on KEGG's reference pathway by orthology. The organism may not use every step.

Reaction sequence 1
1) GTP => (8S)-3',8-Cyclo-7,8-dihydroguanosine 5'-triphosphate. GTP + S-Adenosyl-L-methionine + Reduced acceptor <=> (8S)-3',8-Cyclo-7,8-dihydroguanosine 5'-triphosphate + 5'-Deoxyadenosine + L-Methionine + Acceptor (R09394, EC 4.1.99.22). Catalysed by GTP 3',8-cyclase: moaA (LPB19_00330).
2) (8S)-3',8-Cyclo-7,8-dihydroguanosine 5'-triphosphate => Precursor Z. (8S)-3',8-Cyclo-7,8-dihydroguanosine 5'-triphosphate + H2O <=> Precursor Z + Diphosphate (R11372, EC 4.6.1.17). Catalysed by cyclic pyranopterin monophosphate synthase: moaC (LPB19_07300).
3) Precursor Z => Molybdopterin. Precursor Z + 2 Thiocarboxy-[sulfur-carrier protein] <=> Molybdopterin + 2 Sulfur-carrier protein (R09395, EC 2.8.1.12). Catalysed by molybdopterin synthase catalytic subunit: LPB19_05515.
4) Molybdopterin => Adenylated molybdopterin. ATP + Molybdopterin <=> Diphosphate + Adenylated molybdopterin (R09726, EC 2.7.7.75). Catalysed by molybdopterin adenylyltransferase: moaB (LPB19_05530).
5) Adenylated molybdopterin => Molybdoenzyme molybdenum cofactor. Adenylated molybdopterin + Molybdate <=> Molybdoenzyme molybdenum cofactor + AMP + H2O (R09735, EC 2.10.1.1). Catalysed by molybdopterin molybdotransferase: LPB19_05265, LPB19_05525.

Reaction sequence 2 (genes listed for only part of it)
1) GTP => Formamidopyrimidine nucleoside triphosphate. GTP + H2O <=> Formamidopyrimidine nucleoside triphosphate (R00428, EC 3.5.4.16). Catalysed by GTP cyclohydrolase IA: folE (LPB19_03105).
2) Formamidopyrimidine nucleoside triphosphate => 2,5-Diaminopyrimidine nucleoside triphosphate. Formamidopyrimidine nucleoside triphosphate + H2O <=> 2,5-Diaminopyrimidine nucleoside triphosphate + Formate (R05046, EC 3.5.4.16). Catalysed by GTP cyclohydrolase IA: folE.
3) 2,5-Diaminopyrimidine nucleoside triphosphate <=> 2,5-Diamino-6-(5'-triphosphoryl-3',4'-trihydroxy-2'-oxopentyl)-amino-4-oxopyrimidine (R05048, EC 3.5.4.16). Catalysed by GTP cyclohydrolase IA: folE.
4) 2,5-Diamino-6-(5'-triphosphoryl-3',4'-trihydroxy-2'-oxopentyl)-amino-4-oxopyrimidine => 7,8-Dihydroneopterin 3'-triphosphate. 7,8-Dihydroneopterin 3'-triphosphate + H2O <=> 2,5-Diamino-6-(5'-triphosphoryl-3',4'-trihydroxy-2'-oxopentyl)-amino-4-oxopyrimidine (R04639, EC 3.5.4.16). Catalysed by GTP cyclohydrolase IA: folE.
5) 7,8-Dihydroneopterin 3'-triphosphate => Dihydroneopterin phosphate. Reaction R04638. No gene is listed for this step.
6) Dihydroneopterin phosphate => 7,8-Dihydroneopterin. Reaction R04621. No gene is listed for this step.
7) 7,8-Dihydroneopterin => 6-(Hydroxymethyl)-7,8-dihydropterin. 7,8-Dihydroneopterin <=> Glycolaldehyde + 6-(Hydroxymethyl)-7,8-dihydropterin (R03504, EC 4.1.2.25). Catalysed by 7,8-dihydroneopterin aldolase/epimerase/oxygenase: folB (LPB19_05970).
8) 6-(Hydroxymethyl)-7,8-dihydropterin => 6-Hydroxymethyl-7,8-dihydropterin diphosphate. ATP + 6-(Hydroxymethyl)-7,8-dihydropterin <=> AMP + 6-Hydroxymethyl-7,8-dihydropterin diphosphate (R03503, EC 2.7.6.3). Catalysed by 2-amino-4-hydroxy-6-hydroxymethyldihydropteridine diphosphokinase: folK (LPB19_05975), folK (LPB19_05995).
9) From the product of step 7: 6-(Hydroxymethyl)-7,8-dihydropterin => Dihydropteroate. 6-(Hydroxymethyl)-7,8-dihydropterin + 4-Aminobenzoate <=> Dihydropteroate + H2O (R03066, EC 2.5.1.15). Catalysed by dihydropteroate synthase: folP (LPB19_01095).
10) From the product of step 8: 6-Hydroxymethyl-7,8-dihydropterin diphosphate => Dihydropteroate. 6-Hydroxymethyl-7,8-dihydropterin diphosphate + 4-Aminobenzoate <=> Diphosphate + Dihydropteroate (R03067, EC 2.5.1.15). Catalysed by dihydropteroate synthase: folP.
11) Dihydropteroate => Dihydrofolate. ATP + Dihydropteroate + L-Glutamate <=> ADP + Orthophosphate + Dihydrofolate (R02237, EC 6.3.2.12, 6.3.2.17). Catalysed by dihydrofolate synthase / folylpolyglutamate synthase: folC (LPB19_11155).
12) Dihydrofolate <=> Tetrahydrofolate. Tetrahydrofolate + NAD+ <=> Dihydrofolate + NADH + H+ (R00936, EC 1.5.1.3). Catalysed by dihydrofolate reductase: LPB19_07345. Alternatively: Tetrahydrofolate + NADP+ <=> Dihydrofolate + NADPH + H+ (R00939, EC 1.5.1.3). Catalysed by dihydrofolate reductase: LPB19_07345.

Reaction sequence 3 (genes listed for only part of it)
1) GTP => Formamidopyrimidine nucleoside triphosphate. Reaction R00428 (folE), as in step 1 of reaction sequence 2.
2) Formamidopyrimidine nucleoside triphosphate => 2,5-Diaminopyrimidine nucleoside triphosphate. Reaction R05046 (folE), as in step 2 of reaction sequence 2.
3) 2,5-Diaminopyrimidine nucleoside triphosphate => 2,5-Diamino-6-(5'-triphosphoryl-3',4'-trihydroxy-2'-oxopentyl)-amino-4-oxopyrimidine. Reaction R05048 (folE), as in step 3 of reaction sequence 2.
4) 2,5-Diamino-6-(5'-triphosphoryl-3',4'-trihydroxy-2'-oxopentyl)-amino-4-oxopyrimidine => 7,8-Dihydroneopterin 3'-triphosphate. Reaction R04639 (folE), as in step 4 of reaction sequence 2.
5) 7,8-Dihydroneopterin 3'-triphosphate => 6-Carboxy-5,6,7,8-tetrahydropterin. Reaction R09959. No gene is listed for this step.
6) 6-Carboxy-5,6,7,8-tetrahydropterin => 7-Carboxy-7-carbaguanine. 6-Carboxy-5,6,7,8-tetrahydropterin <=> 7-Carboxy-7-carbaguanine + Ammonia (R10002, EC 4.3.99.3). Catalysed by 7-carboxy-7-deazaguanine synthase: queE (LPB19_04350).
7) 7-Carboxy-7-carbaguanine => 7-Cyano-7-carbaguanine. 2 ATP + Ammonia + 7-Carboxy-7-carbaguanine <=> 2 AMP + 2 Diphosphate + 7-Cyano-7-carbaguanine (R09978, EC 6.3.4.20). Catalysed by 7-cyano-7-deazaguanine synthase: queC (LPB19_04345).
8) 7-Cyano-7-carbaguanine => 7-Aminomethyl-7-carbaguanine. 7-Aminomethyl-7-carbaguanine + 2 NADP+ <=> 7-Cyano-7-carbaguanine + 2 NADPH + 2 H+ (R07605, EC 1.7.1.13). Catalysed by 7-cyano-7-deazaguanine reductase: queF (LPB19_13075).

Further reactions
  GTP => 2,5-Diamino-6-(5-phospho-D-ribosylamino)pyrimidin-4(3H)-one. GTP + 4 H2O <=> Formate + 2,5-Diamino-6-(5-phospho-D-ribosylamino)pyrimidin-4(3H)-one + 2 Orthophosphate (R00425, EC 3.5.4.25). Catalysed by GTP cyclohydrolase II: ribA (LPB19_07305); 3,4-dihydroxy 2-butanone 4-phosphate synthase / GTP cyclohydrolase II: ribB (LPB19_06860).
  7,8-Dihydroneopterin => 7,8-Dihydroxanthopterin. 7,8-Dihydroneopterin + Oxygen <=> 7,8-Dihydroxanthopterin + Formate + Glycolaldehyde (R11037, EC 1.13.11.81). Catalysed by 7,8-dihydroneopterin aldolase/epimerase/oxygenase: folB.
  7,8-Dihydroneopterin <=> 7,8-Dihydromonapterin (R11073, EC 5.1.99.8). Catalysed by 7,8-dihydroneopterin aldolase/epimerase/oxygenase: folB.
  Dihydrofolate <=> Folate. Dihydrofolate + NAD+ <=> Folate + NADH + H+ (R02235, EC 1.5.1.3). Catalysed by dihydrofolate reductase: LPB19_07345.
  Folate => Tetrahydrofolate. Tetrahydrofolate + 2 NAD+ <=> Folate + 2 NADH + 2 H+ (R00937, EC 1.5.1.3). Catalysed by dihydrofolate reductase: LPB19_07345.
  Tetrahydrofolate <=> THF-L-glutamate. ATP + Tetrahydrofolate + L-Glutamate <=> ADP + Orthophosphate + THF-L-glutamate (R00942, EC 6.3.2.17). Catalysed by dihydrofolate synthase / folylpolyglutamate synthase: folC.
  Folate => Tetrahydrofolate. Tetrahydrofolate + 2 NADP+ <=> Folate + 2 NADPH + 2 H+ (R00940, EC 1.5.1.3). Catalysed by dihydrofolate reductase: LPB19_07345.
  Dihydrofolate <=> Folate. Dihydrofolate + NADP+ <=> Folate + NADPH + H+ (R02236, EC 1.5.1.3). Catalysed by dihydrofolate reductase: LPB19_07345.
  4a-Hydroxytetrahydrobiopterin => Dihydrobiopterin. 4a-Hydroxytetrahydrobiopterin <=> Dihydrobiopterin + H2O (R04734, EC 4.2.1.96). Catalysed by 4a-hydroxytetrahydrobiopterin dehydratase: LPB19_13505.
  7,8-Dihydrobiopterin => Tetrahydrobiopterin. Tetrahydrobiopterin + NADP+ <=> 7,8-Dihydrobiopterin + NADPH + H+ (R11765, EC 1.5.1.3). Catalysed by dihydrofolate reductase: LPB19_07345.
  Molybdoenzyme molybdenum cofactor => Guanylyl molybdenum cofactor. Molybdoenzyme molybdenum cofactor + GTP <=> Guanylyl molybdenum cofactor + Diphosphate (R11581, EC 2.7.7.77). Catalysed by molybdenum cofactor guanylyltransferase: mobA (LPB19_05275).
  Molybdoenzyme molybdenum cofactor => Cytidylyl molybdenum cofactor. Molybdoenzyme molybdenum cofactor + CTP <=> Cytidylyl molybdenum cofactor + Diphosphate (R11582, EC 2.7.7.76). Catalysed by molybdenum cofactor cytidylyltransferase: LPB19_09540.
  Chorismate => 4-Amino-4-deoxychorismate. Chorismate + L-Glutamine <=> 4-Amino-4-deoxychorismate + L-Glutamate (R01716, EC 2.6.1.85). Catalysed by para-aminobenzoate synthetase component I: pabB (LPB19_11020).
  4-Amino-4-deoxychorismate => 4-Aminobenzoate. 4-Amino-4-deoxychorismate <=> 4-Aminobenzoate + Pyruvate (R05553, EC 4.1.3.38). Catalysed by 4-amino-4-deoxychorismate lyase: LPB19_09665.
  THF-polyglutamate <=> THF-polyglutamate. ATP + THF-polyglutamate(n) + L-Glutamate <=> ADP + Orthophosphate + THF-polyglutamate(n+1) (R04241, EC 6.3.2.17). Catalysed by dihydrofolate synthase / folylpolyglutamate synthase: folC.

Compounds on the reference map, across all species
GTP; Tetrahydrofolate; 5-Phospho-alpha-D-ribose 1-diphosphate; 4-Hydroxybenzoate; Chorismate; Glycolaldehyde; Dihydrobiopterin; Tetrahydrobiopterin; Dihydrofolate; Folate; 4-Aminobenzoate; Sepiapterin; Dihydropteroate; 5,6,7,8-Tetrahydromethanopterin; 6-(Hydroxymethyl)-7,8-dihydropterin; 2,5-Diamino-6-(5-phospho-D-ribosylamino)pyrimidin-4(3H)-one; Pyrimidodiazepine; 7,8-Dihydrobiopterin; THF-polyglutamate; 6-Pyruvoyltetrahydropterin; 6-Lactoyl-5,6,7,8-tetrahydropterin; 6-Hydroxymethyl-7,8-dihydropterin diphosphate; 7,8-Dihydroneopterin; 7,8-Dihydroneopterin 3'-triphosphate; Formamidopyrimidine nucleoside triphosphate; 2,5-Diaminopyrimidine nucleoside triphosphate; Molybdopterin; Dihydroneopterin phosphate; Neopterin; 7,8-Dihydromethanopterin; 2,5-Diamino-6-(5'-triphosphoryl-3',4'-trihydroxy-2'-oxopentyl)-amino-4-oxopyrimidine; Biopterin; THF-L-glutamate; 4-Amino-4-deoxychorismate; 4a-Hydroxytetrahydrobiopterin; 7-Cyano-7-carbaguanine; 7-Aminomethyl-7-carbaguanine; Molybdoenzyme molybdenum cofactor; Precursor Z; Tetrahydrosarcinapterin; Adenylated molybdopterin; Guanylyl molybdenum cofactor; 6-Carboxy-5,6,7,8-tetrahydropterin; 7-Carboxy-7-carbaguanine; L-threo-Tetrahydrobiopterin; 4-(beta-D-Ribofuranosyl)aniline 5'-phosphate; N-[(7,8-Dihydropterin-6-yl)methyl]-4-(beta-D-ribofuranosyl)aniline 5'-phosphate; 7,8-Dihydroneopterin 2'-phosphate; 7,8-Dihydroneopterin 2',3'-cyclic phosphate; 5,6,7,8-Tetrahydromonapterin; 7,8-Dihydromonapterin; 7,8-Dihydroxanthopterin; 7,8-Dihydromonapterin 3'-triphosphate; 4-(beta-D-Ribofuranosyl)phenol 5'-phosphate; (8S)-3',8-Cyclo-7,8-dihydroguanosine 5'-triphosphate; Cytidylyl molybdenum cofactor; Thio-molybdenum cofactor; 6-(1'-Hydroxy-2'-oxopropyl)-tetrahydropterin

Name of this pathway: Folate biosynthesis - Marinobacter salinisoli
KEGG pathway msan00790
Class: Metabolism > Metabolism of cofactors and vitamins

Modules complete in this genome
  Molybdenum cofactor biosynthesis, GTP => molybdenum cofactor (M00880)

Related pathways
  Purine metabolism; Benzoate degradation; Phenylalanine, tyrosine and tryptophan biosynthesis; One carbon pool by folate; Methane metabolism
